Organism: Acinetobacter lanii. Proteins placed by automatic annotation (unreviewed entries).

Sub-pathway: L-histidine from 5-phospho-alpha-D-ribose 1-diphosphate
Step 1 of 9: ATP phosphoribosyltransferase (EC 2.4.2.17). Genes: hisG (G8D99_12120, A0A6G8S675)
  1-(5-phospho-beta-D-ribosyl)-ATP + diphosphate = 5-phospho-alpha-D-ribose 1-diphosphate + ATP [RHEA:18473]
Step 3 of 9: phosphoribosyl-AMP cyclohydrolase (EC 3.5.4.19); phosphoribosyl-ATP diphosphatase (EC 3.6.1.31). Genes: hisI (G8D99_01420, A0A6G8S0U6)
  1-(5-phospho-beta-D-ribosyl)-5'-AMP + H2O = 1-(5-phospho-beta-D-ribosyl)-5-[(5-phospho-beta-D-ribosylamino)methylideneamino]imidazole-4-carboxamide [RHEA:20049]
  1-(5-phospho-beta-D-ribosyl)-ATP + H2O = 1-(5-phospho-beta-D-ribosyl)-5'-AMP + diphosphate + H(+) [RHEA:22828]
Step 4 of 9: 1-(5-phosphoribosyl)-5-[(5-phosphoribosylamino)methylideneamino]imidazole-4-carboxamide isomerase (EC 5.3.1.16). Genes: hisA (G8D99_01125, A0A6G8S0P8)
  1-(5-phospho-beta-D-ribosyl)-5-[(5-phospho-beta-D-ribosylamino)methylideneamino]imidazole-4-carboxamide = 5-[(5-phospho-1-deoxy-D-ribulos-1-ylimino)methylamino]-1-(5-phospho-beta-D-ribosyl)imidazole-4-carboxamide [RHEA:15469]
Step 5 of 9: imidazole glycerol-phosphate synthase (EC 4.3.2.10). Genes: hisF (G8D99_01070, A0A6G8S0Z3)
  5-[(5-phospho-1-deoxy-D-ribulos-1-ylimino)methylamino]-1-(5-phospho-beta-D-ribosyl)imidazole-4-carboxamide + L-glutamine = D-erythro-1-(imidazol-4-yl)glycerol 3-phosphate + 5-amino-1-(5-phospho-beta-D-ribosyl)imidazole-4-carboxamide + L-glutamate + H(+) [RHEA:24793]
Step 5 of 9: imidazole glycerol-phosphate synthase (EC 4.3.2.10); glutaminase (EC 3.5.1.2). Genes: hisH (G8D99_01145, A0A6G8S0N7)
  5-[(5-phospho-1-deoxy-D-ribulos-1-ylimino)methylamino]-1-(5-phospho-beta-D-ribosyl)imidazole-4-carboxamide + L-glutamine = D-erythro-1-(imidazol-4-yl)glycerol 3-phosphate + 5-amino-1-(5-phospho-beta-D-ribosyl)imidazole-4-carboxamide + L-glutamate + H(+) [RHEA:24793]
  L-glutamine + H2O = L-glutamate + NH4(+) [RHEA:15889]
Step 6 of 9: imidazoleglycerol-phosphate dehydratase (EC 4.2.1.19). Genes: hisB (G8D99_01150, A0A6G8S1A9)
  D-erythro-1-(imidazol-4-yl)glycerol 3-phosphate = 3-(imidazol-4-yl)-2-oxopropyl phosphate + H2O [RHEA:11040]
Step 7 of 9: histidinol-phosphate transaminase (EC 2.6.1.9). Genes: hisC (G8D99_12110, A0A6G8S6A0)
  L-histidinol phosphate + 2-oxoglutarate = 3-(imidazol-4-yl)-2-oxopropyl phosphate + L-glutamate [RHEA:23744]
Step 9 of 9: histidinol dehydrogenase (EC 1.1.1.23). Genes: hisD (G8D99_12115, A0A6G8S6K7)
  L-histidinol + 2 NAD(+) + H2O = L-histidine + 2 NADH + 3 H(+) [RHEA:20641]

Not placed at a step:
Other members. Genes: hisZ (G8D99_05235, A0A6G8S389)

Pathway: L-histidine biosynthesis (amino-acid biosynthesis) in Acinetobacter lanii.
